Organism: Pieris macdunnoughi. Proteins placed by automatic annotation (unreviewed entries).

Other members. Genes: PMACD_LOCUS397 (A0A821L781), PMACD_LOCUS879 (A0A821LPG7), PMACD_LOCUS8259 (A0A821T3P8), PMACD_LOCUS12429 (A0A821VXD3)

Pathway: protein sumoylation (protein modification) in Pieris macdunnoughi.
